Organism: Fontisphaera persica B-154, genome GCF_024832785.1 (Verrucomicrobiota); 3 of 5 orthologous groups of one pathway present.

- XapA, Purine nucleoside phosphorylase (COG0005; EC 2.4.2.1): NXS98_RS06510 (WP_283847667.1, 285 aa), NXS98_RS09095 (WP_283844644.1, 297 aa)
- Apt, Adenine/guanine phosphoribosyltransferases (COG0503; EC 2.4.2.7): NXS98_RS11305 (WP_283845086.1, 178 aa)
- HptA, Hypoxanthine-guanine phosphoribosyltransferase (COG0634; EC 2.4.2.8): NXS98_RS09970 (WP_283844816.1, 325 aa), NXS98_RS15835 (WP_283846011.1, 206 aa)
Not found in this genome: DeoD (COG0813), Hpt1 (COG2236)

Pathway or system: Purine salvage.
